methylaspartate cycle in Chrysoparadoxa australica
Subsystem of phaeogem Chrysoparadoxa australica, a genome-scale metabolic model of Chrysoparadoxa australica. It holds 14 reactions and 65 genes.

- H2O + L-glutamate + NAD+ <=> H+ + 2-oxoglutarate + ammonium + NADH in the cytosol. L-Glutamate:NAD+ oxidoreductase (deaminating), encoded by (C_australica_Contig_499_4_2) or (C_australica_Contig_12624_1_1) or (C_australica_Contig_2159_1_1) or (C_australica_Contig_7085_1_1) or (C_australica_Contig_69_11_2).
- D-threo-isocitrate + NADP+ <=> 2-oxoglutarate + CO2 + NADPH in the cytosol. IDH (ambiguous), encoded by (C_australica_Contig_490_7_1) or (C_australica_Contig_3987_2_1) or (C_australica_Contig_8438_1_1) or (C_australica_Contig_21769_1_1).
- (S)-malyl-CoA <=> glyoxylate + acetyl-CoA in the cytosol. (3S)-3-Carboxy-3-hydroxypropanoyl-CoA glyoxylate-lyase, encoded by C_australica_Contig_11690_1_1.
- acetyl-CoA + H2O + oxaloacetate => citrate + CoA + H+ in the cytosol. Citrate oxaloacetate-lyase ((pro-3S)-CH2COO- -> acetyl-CoA), encoded by (C_australica_Contig_1769_1_1 and C_australica_Contig_3970_1_1) or (C_australica_Contig_54_25_1) or (C_australica_Contig_3970_1_1) or (C_australica_Contig_10133_3_1 and C_australica_Contig_20566_1_1) or (C_australica_Contig_10133_3_1 and C_australica_Contig_20566_1_1 and C_australica_Contig_3970_1_1 and C_australica_Contig_1769_1_1 and C_australica_Contig_16221_1_1).
- (2R,3S)-β-methylmalyl-CoA <=> glyoxylate + propanoyl-CoA in the cytosol. RXN-8961, encoded by C_australica_Contig_11690_1_1.
- ATP + propanoyl-CoA + hydrogencarbonate <=> H+ + (S)-methylmalonyl-CoA + phosphate + ADP in the cytosol. Propanoyl-CoA:carbon-dioxide ligase (ADP-forming), encoded by (C_australica_Contig_147_4_1) or (C_australica_Contig_257_12_2) or (C_australica_Contig_553_6_2) or (C_australica_Contig_153_12_1) or (C_australica_Contig_6095_1_1) or (C_australica_Contig_4542_1_1) or (C_australica_Contig_52_18_2) or (C_australica_Contig_266_17_1) or (C_australica_Contig_3718_1_1) or (C_australica_Contig_553_6_2 and C_australica_Contig_6095_1_1) or (C_australica_Contig_18722_1_1) or (C_australica_Contig_13436_1_1).
- (R)-methylmalonyl-CoA <=> (S)-methylmalonyl-CoA in the cytosol. (R)-2-Methyl-3-oxopropanoyl-CoA 2-epimerase, encoded by C_australica_Contig_4426_1_1 and C_australica_Contig_1610_4_1 and C_australica_Contig_15560_1_1.
- (R)-methylmalonyl-CoA <=> succinyl-CoA in the cytosol. (R)-2-Methyl-3-oxopropanoyl-CoA CoA-carbonylmutase, encoded by (C_australica_Contig_2504_1_1 and C_australica_Contig_3988_2_1 and C_australica_Contig_7415_1_1) or (C_australica_Contig_2504_1_1 and C_australica_Contig_3988_2_1 and C_australica_Contig_7415_1_1 and C_australica_Contig_913_5_2).
- succinate + CoA + ATP <=> succinyl-CoA + ADP + phosphate in the cytosol. Succinate:CoA ligase (ADP-forming), encoded by (C_australica_Contig_4179_1_1 and C_australica_Contig_3082_1_1) or (C_australica_Contig_493_2_1) or (C_australica_Contig_4179_1_1 and C_australica_Contig_161_20_1 and C_australica_Contig_3082_1_1).
- (S)-malyl-CoA + H2O => (S)-malate + CoA + H+ in the cytosol. (S)-malyl-CoA hydrolase, encoded by (C_australica_Contig_18904_1_1) or (C_australica_Contig_15722_1_1).
- (S)-malate <=> fumarate + H2O in the cytosol. (S)-Malate hydro-lyase, encoded by (C_australica_Contig_22_15_1) or (C_australica_Contig_81_5_1) or (C_australica_Contig_788_6_1) or (C_australica_Contig_184_20_2) or (C_australica_Contig_6187_1_1 and C_australica_Contig_3556_1_1).
- an electron-transfer quinone + succinate <=> an electron-transfer quinol + fumarate in the cytosol. RXN-14971, encoded by (C_australica_Contig_965_9_1) or (C_australica_Contig_14_11_4) or (C_australica_Contig_10202_1_1 and C_australica_Contig_717_4_1) or (C_australica_Contig_647_3_1) or (C_australica_Contig_3149_1_1) or (C_australica_Contig_717_4_1) or (C_australica_Contig_21579_1_1) or (C_australica_Contig_2466_2_1 and C_australica_Contig_21579_1_1 and C_australica_Contig_14_11_4) or (C_australica_Contig_10734_1_1 and C_australica_Contig_5873_1_1 and C_australica_Contig_17857_1_1) or (C_australica_Contig_7404_2_1) or (C_australica_Contig_647_3_1 and C_australica_Contig_3149_1_1) or (C_australica_Contig_10734_1_1 and C_australica_Contig_965_9_1 and C_australica_Contig_5873_1_1 and C_australica_Contig_17857_1_1) or (C_australica_Contig_2524_4_1).
- (S)-malate + NAD+ <=> oxaloacetate + NADH + H+ in the cytosol. (S)-malate:NAD+ oxidoreductase, encoded by (C_australica_Contig_791_8_1) or (C_australica_Contig_22_35_1) or (C_australica_Contig_153_13_1) or (C_australica_Contig_329_2_1) or (C_australica_Contig_4247_2_1).
- (2R,3S)-β-methylmalyl-CoA <=> 2-methylfumaryl-CoA + H2O in the cytosol. RXN-8960, encoded by C_australica_Contig_7048_1_1.

Genes: C_australica_Contig_1769_1_1, C_australica_Contig_3970_1_1, C_australica_Contig_54_25_1, C_australica_Contig_10133_3_1, C_australica_Contig_20566_1_1, C_australica_Contig_16221_1_1, C_australica_Contig_22_15_1, C_australica_Contig_81_5_1, C_australica_Contig_788_6_1, C_australica_Contig_184_20_2, C_australica_Contig_6187_1_1, C_australica_Contig_3556_1_1, C_australica_Contig_499_4_2, C_australica_Contig_12624_1_1, C_australica_Contig_2159_1_1, C_australica_Contig_7085_1_1, C_australica_Contig_69_11_2, C_australica_Contig_490_7_1, C_australica_Contig_3987_2_1, C_australica_Contig_8438_1_1, C_australica_Contig_21769_1_1, C_australica_Contig_791_8_1, C_australica_Contig_22_35_1, C_australica_Contig_153_13_1, C_australica_Contig_329_2_1, C_australica_Contig_4247_2_1, C_australica_Contig_11690_1_1, C_australica_Contig_4426_1_1, C_australica_Contig_1610_4_1, C_australica_Contig_15560_1_1, C_australica_Contig_2504_1_1, C_australica_Contig_3988_2_1, C_australica_Contig_7415_1_1, C_australica_Contig_913_5_2, C_australica_Contig_147_4_1, C_australica_Contig_257_12_2, C_australica_Contig_553_6_2, C_australica_Contig_153_12_1, C_australica_Contig_6095_1_1, C_australica_Contig_4542_1_1, C_australica_Contig_52_18_2, C_australica_Contig_266_17_1, C_australica_Contig_3718_1_1, C_australica_Contig_18722_1_1, C_australica_Contig_13436_1_1, C_australica_Contig_18904_1_1, C_australica_Contig_15722_1_1, C_australica_Contig_965_9_1, C_australica_Contig_14_11_4, C_australica_Contig_10202_1_1, C_australica_Contig_717_4_1, C_australica_Contig_647_3_1, C_australica_Contig_3149_1_1, C_australica_Contig_21579_1_1, C_australica_Contig_2466_2_1, C_australica_Contig_10734_1_1, C_australica_Contig_5873_1_1, C_australica_Contig_17857_1_1, C_australica_Contig_7404_2_1, C_australica_Contig_2524_4_1, C_australica_Contig_7048_1_1, C_australica_Contig_4179_1_1, C_australica_Contig_3082_1_1, C_australica_Contig_493_2_1, C_australica_Contig_161_20_1